L-leucine biosynthesis in Methylocystis hirsuta

Class: Amino-acid biosynthesis. Proteins placed by automatic annotation (unreviewed entries).

Sub-pathway: L-leucine from 3-methyl-2-oxobutanoate
Step 1 of 4: 2-isopropylmalate synthase (EC 2.3.3.13). Genes: leuA (D1O30_00880, A0A3M9XL46)
  3-methyl-2-oxobutanoate + acetyl-CoA + H2O = (2S)-2-isopropylmalate + CoA + H(+) [RHEA:21524]
Step 2 of 4: 3-isopropylmalate dehydratase (EC 4.2.1.33). Genes: leuD (D1O30_01540, A0A3M9XKG2), leuC (D1O30_13040, A0A3M9XPZ0)
  (2R,3S)-3-isopropylmalate = (2S)-2-isopropylmalate [RHEA:32287]
Step 3 of 4: 3-isopropylmalate dehydrogenase (EC 1.1.1.85). Genes: leuB (D1O30_03470, A0A3M9XUL8)
  (2R,3S)-3-isopropylmalate + NAD(+) = 4-methyl-2-oxopentanoate + CO2 + NADH [RHEA:32271]
Step 4 of 4: branched-chain-amino-acid transaminase (EC 2.6.1.42). Genes: ilvE (D1O30_11310, A0A3M9XSL5)
  L-leucine + 2-oxoglutarate = 4-methyl-2-oxopentanoate + L-glutamate [RHEA:18321]
  L-valine + 2-oxoglutarate = 3-methyl-2-oxobutanoate + L-glutamate [RHEA:24813]
  L-isoleucine + 2-oxoglutarate = (S)-3-methyl-2-oxopentanoate + L-glutamate [RHEA:24801]
